Isopentenyl diphosphate biosynthesis via DXP pathway in Porphyromonas catoniae ATCC 51270

Class: Isoprenoid biosynthesis. Proteins placed by automatic annotation (unreviewed entries).

Sub-pathway: isopentenyl diphosphate from 1-deoxy-D-xylulose 5-phosphate
Step 1 of 6: 1-deoxy-D-xylulose-5-phosphate reductoisomerase (EC 1.1.1.267). Genes: dxr (HMPREF0636_0749, Z4WYX9)
  2-C-methyl-D-erythritol 4-phosphate + NADP(+) = 1-deoxy-D-xylulose 5-phosphate + NADPH + H(+) [RHEA:13717]
Step 2 of 6: 2-C-methyl-D-erythritol 4-phosphate cytidylyltransferase (EC 2.7.7.60). Genes: ispD (HMPREF0636_0071, Z4WPP0)
  2-C-methyl-D-erythritol 4-phosphate + CTP + H(+) = 4-CDP-2-C-methyl-D-erythritol + diphosphate [RHEA:13429]
Step 3 of 6: 4-(cytidine 5'-diphospho)-2-C-methyl-D-erythritol kinase (EC 2.7.1.148). Genes: ispE (HMPREF0636_0107, Z4WR62)
  4-CDP-2-C-methyl-D-erythritol + ATP = 4-CDP-2-C-methyl-D-erythritol 2-phosphate + ADP + H(+) [RHEA:18437]
Step 4 of 6: 2-C-methyl-D-erythritol 2,4-cyclodiphosphate synthase (EC 4.6.1.12). Genes: ispF (HMPREF0636_0216, Z4WT34)
  4-CDP-2-C-methyl-D-erythritol 2-phosphate = 2-C-methyl-D-erythritol 2,4-cyclic diphosphate + CMP [RHEA:23864]
Step 5 of 6: (E)-4-hydroxy-3-methylbut-2-enyl-diphosphate synthase (flavodoxin) (EC 1.17.7.3). Genes: ispG (HMPREF0636_0222, Z4WXH6)
  (2E)-4-hydroxy-3-methylbut-2-enyl diphosphate + oxidized [flavodoxin] + H2O + 2 H(+) = 2-C-methyl-D-erythritol 2,4-cyclic diphosphate + reduced [flavodoxin] [RHEA:43604]
Step 6 of 6: 4-hydroxy-3-methylbut-2-enyl diphosphate reductase (EC 1.17.7.4). Genes: ispH (HMPREF0636_0901, Z4WWA0)
  dimethylallyl diphosphate + 2 oxidized [2Fe-2S]-[ferredoxin] + H2O = (2E)-4-hydroxy-3-methylbut-2-enyl diphosphate + 2 reduced [2Fe-2S]-[ferredoxin] + 2 H(+) [RHEA:24825]
  isopentenyl diphosphate + 2 oxidized [2Fe-2S]-[ferredoxin] + H2O = (2E)-4-hydroxy-3-methylbut-2-enyl diphosphate + 2 reduced [2Fe-2S]-[ferredoxin] + 2 H(+) [RHEA:24488]
